Pathway: Ether lipid metabolism - Raineyella fluvialis
KEGG pathway rain00565
Organism: Raineyella fluvialis (Prokaryotes > Bacteria > Actinomycetota > Raineyella)
Derived from the reference map by orthology, which does not show that the pathway is active here.
Class: Metabolism > Lipid metabolism

Reactions
O-1-Alk-1-enyl-2-acyl-sn-glycero-3-phosphoethanolamine => 1-Alkenyl-2-acylglycerol. O-1-Alk-1-enyl-2-acyl-sn-glycero-3-phosphoethanolamine + H2O <=> 1-Alkenyl-2-acylglycerol + Ethanolamine phosphate (R07381, EC 3.1.4.3). Catalysed by phospholipase C: Rai3103_01945, Rai3103_14045.
Acylglycerone phosphate => O-Alkylglycerone phosphate. Acylglycerone phosphate + Long-chain alcohol <=> O-Alkylglycerone phosphate + Long-chain acid anion (R04311, EC 2.5.1.26). Catalysed by alkyldihydroxyacetonephosphate synthase: Rai3103_05585.
